Organism: Asparagus officinalis
Source: MapMan bin assignment (PLAZA 5.0)

Genes assigned to this bin (1):
- evm.TU.AsparagusV1_04.964.V1.1

MapMan bin: Solute transport > carrier-mediated transport > MFS superfamily > SP family > hexose transporter (VGT)
Identifier: 24.2.2.1.2
Parent bin: Solute transport > carrier-mediated transport > MFS superfamily > SP family
